Multi-process regulation > Rop-GTPase regulatory system > small GTPase (ROP)
Malus domestica, MapMan bin assignment (PLAZA 5.0)

Identifier: 27.4.1
Parent bin: Multi-process regulation > Rop-GTPase regulatory system

Genes assigned to this bin (11):
MD07G1096600 MD10G1095000 MD05G1121100 MD06G1178300 MD15G1242500 MD02G1126300 MD15G1190600 MD08G1010300 MD15G1010300 MD02G1062800 MD14G1184700
